Novobiocin biosynthesis - Lonsdalea britannica
KEGG pathway lbq00401
Organism: Lonsdalea britannica (Prokaryotes > Bacteria > Enterobacteria > Lonsdalea)
Projected from a reference pathway through KEGG orthologs, so not all of it need apply to this organism.
Class: Metabolism > Biosynthesis of other secondary metabolites

[Reactions]
  L-Tyrosine <=> 3-(4-Hydroxyphenyl)pyruvate. L-Tyrosine + 2-Oxoglutarate <=> 3-(4-Hydroxyphenyl)pyruvate + L-Glutamate (R00734, EC 2.6.1.1, 2.6.1.57, 2.6.1.9). Catalysed by aspartate aminotransferase: CKQ53_05220; aspartate aminotransferase: CKQ53_12370; histidinol-phosphate aminotransferase: CKQ53_15205, CKQ53_16655; aromatic-amino-acid transaminase: CKQ53_02220.
  Prephenate => 3-(4-Hydroxyphenyl)pyruvate. Prephenate + NAD+ <=> 3-(4-Hydroxyphenyl)pyruvate + CO2 + NADH + H+ (R01728, EC 1.3.1.12). Catalysed by chorismate mutase / prephenate dehydrogenase: tyrA (CKQ53_00970).
